Taurine and hypotaurine metabolism in Faecalibacillus faecis
Subsystem of 2126739.4 (emmamglass/ProbioticsAndWomensHealth), a genome-scale metabolic model of Faecalibacillus faecis. It holds 3 reactions and 4 genes.
The model file names no subsystems; reactions are grouped by the subsystem or pathway that their identifiers have in BiGG, VMH, KEGG or MetaCyc, so a group may be only a fragment of its pathway.
Gene identifiers with a prefix, such as erm:EYR00_13725, appear to be sequence matches in KEGG and can belong to other species.

- Phosphate + Acetyl-CoA <=> CoA + Acetylphosphate in the cytosol. Acetyl-Coa:Phosphate Acetyltransferase (EC 2.3.1.8), encoded by erm:EYR00_13725.
- ATP + Acetate <=> ADP + Acetylphosphate in the cytosol. Acetate Kinase (Ec:2.7.2.1) (EC 2.7.2.15), encoded by erm:EYR00_07230 or erm:EYR00_05915.
- (5-L-Glutamyl)-peptide + Taurine <=> 5-Glutamyl-taurine + Peptide in the cytosol. (5-L-Glutamyl)-Peptide:Taurine 5-Glutamyltransferase (EC 2.3.2.2), encoded by hpaz:K756_11830.